Organism: Petrimonas mucosa ING2-E5A, genome GCF_900095795.1 (Bacteroidota); 5 of 8 orthologous groups of one pathway present.

- PdxB, 4-phosphoerythronate dehydrogenase (COG1052; EC 1.1.1.290): ING2E5A_RS05735 (WP_071136586.1, 317 aa)
  4-phospho-D-erythronate + NAD(+) = (R)-3-hydroxy-2-oxo-4-phosphooxybutanoate + NADH + H(+)
- dxs, Deoxyxylulose-5-phosphate synthase (COG1154; EC 2.2.1.7): ING2E5A_RS10170 (WP_071137309.1, 640 aa)
  D-glyceraldehyde 3-phosphate + pyruvate + H(+) = 1-deoxy-D-xylulose 5-phosphate + CO2
- pdxA, 4-hydroxy-L-threonine phosphate dehydrogenase PdxA (COG1995; EC 1.1.1.262): ING2E5A_RS14260 (WP_071137982.1, 366 aa)
  4-(phosphooxy)-L-threonine + NAD(+) = 3-amino-2-oxopropyl phosphate + CO2 + NADH
- pdxJ, Pyridoxine 5'-phosphate synthase PdxJ (COG0854; EC 2.6.99.2): ING2E5A_RS04940 (WP_071136446.1, 245 aa)
  3-amino-2-oxopropyl phosphate + 1-deoxy-D-xylulose 5-phosphate = pyridoxine 5'-phosphate + phosphate + 2 H2O + H(+)
- pdxH, Pyridoxine/pyridoxamine 5'-phosphate oxidase (COG0259; EC 1.4.3.5): ING2E5A_RS04755 (WP_071136419.1, 212 aa)
  (1) pyridoxamine 5'-phosphate + O2 + H2O = pyridoxal 5'-phosphate + H2O2 + NH4(+). (2) pyridoxine 5'-phosphate + O2 = pyridoxal 5'-phosphate + H2O2
Not found in this genome: pdxK (COG2240), SNZ1 (COG0214), SNZ2 (COG0311)

Pathway or system: Pyridoxal phosphate biosynthesis.
